Myo-inositol degradation into acetyl-CoA in Planifilum fimeticola

Class: Polyol metabolism. Proteins placed by automatic annotation (unreviewed entries).

Sub-pathway: acetyl-CoA from myo-inositol
Step 2 of 7: myo-inosose-2 dehydratase (EC 4.2.1.44). Genes: iolE (CLV97_12333, A0A2T0LCD5)
  scyllo-inosose = 3D-3,5/4-trihydroxycyclohexane-1,2-dione + H2O [RHEA:14065]
Step 3 of 7: 3D-(3,5/4)-trihydroxycyclohexane-1,2-dione acylhydrolase (decyclizing) (EC 3.7.1.22). Genes: iolD (CLV97_12334, A0A2T0LCA0)
  3D-3,5/4-trihydroxycyclohexane-1,2-dione + H2O = 5-deoxy-D-glucuronate + H(+) [RHEA:25836]
Step 5 of 7: 5-dehydro-2-deoxygluconokinase (EC 2.7.1.92). Genes: iolC (CLV97_12336, A0A2T0LCS7)
  5-dehydro-2-deoxy-D-gluconate + ATP = 6-phospho-5-dehydro-2-deoxy-D-gluconate + ADP + H(+) [RHEA:13497]
Step 7 of 7: methylmalonate-semialdehyde dehydrogenase (CoA acylating) (EC 1.2.1.27). Genes: iolA (CLV97_12335, A0A2T0LCC3)
  3-oxopropanoate + NAD(+) + CoA + H2O = hydrogencarbonate + acetyl-CoA + NADH + H(+) [RHEA:76615]
  2-methyl-3-oxopropanoate + NAD(+) + CoA + H2O = propanoyl-CoA + hydrogencarbonate + NADH + H(+) [RHEA:20804]
